# Protein translocation > chloroplast > thylakoid membrane Tat translocation system

Organism: Cucumis sativus
Source: MapMan bin assignment (MapMan store resource 536)

Protein translocation > chloroplast > thylakoid membrane Tat translocation system > dual-targeted component TatA (1):
csav3_1g039570

Protein translocation > chloroplast > thylakoid membrane Tat translocation system > component cpTatB (1):
- csav3_3g017320

Protein translocation > chloroplast > thylakoid membrane Tat translocation system > component cpTatC (1):
csav3_5g034760

Identifier: 23.1.6
Parent bin: Protein translocation > chloroplast
Child terms with annotated genes: Protein translocation > chloroplast > thylakoid membrane Tat translocation system > dual-targeted component TatA (1); Protein translocation > chloroplast > thylakoid membrane Tat translocation system > component cpTatB (1); Protein translocation > chloroplast > thylakoid membrane Tat translocation system > component cpTatC (1)
